Pathway: Toluene degradation - Rhizobium favelukesii
KEGG pathway rhl00623
Organism: Rhizobium favelukesii (Prokaryotes > Bacteria > Alphaproteobacteria > Rhizobium)
Derived from the reference map by orthology, which does not show that the pathway is active here.
Class: Metabolism > Xenobiotics biodegradation and metabolism

## Reactions
* Benzaldehyde => Benzoate. Benzaldehyde + NAD+ + H2O <=> Benzoate + NADH + H+ (R01419, EC 1.2.1.28). Catalysed by benzaldehyde dehydrogenase (NAD): LPU83_1915.
* 3-Hydroxybenzaldehyde => 3-Hydroxybenzoate. 3-Hydroxybenzaldehyde + NAD+ + H2O <=> 3-Hydroxybenzoate + NADH + H+ (R07667, EC 1.2.1.28). Catalysed by benzaldehyde dehydrogenase (NAD): LPU83_1915.
* 4-Hydroxybenzaldehyde => 4-Hydroxybenzoate. 4-Hydroxybenzaldehyde + NAD+ + H2O <=> 4-Hydroxybenzoate + NADH + H+ (R01293, EC 1.2.1.28). Catalysed by benzaldehyde dehydrogenase (NAD): LPU83_1915.
* 4-Methylcatechol => 3-Methyl-cis,cis-hexadienedioate. 4-Methylcatechol + Oxygen <=> 3-Methyl-cis,cis-hexadienedioate (R05299, EC 1.13.11.1). Catalysed by catechol 1,2-dioxygenase: LPU83_pLPU83c0417.
* 3-Chloro-2-methyldienelactone => 3-Chloro-2-methylmaleylacetate. 3-Chloro-2-methyldienelactone + H2O <=> 3-Chloro-2-methylmaleylacetate (R09220, EC 3.1.1.45). Catalysed by carboxymethylenebutenolidase: dlhH (LPU83_0902).
* 2-Chloro-5-methyl-cis-dienelactone => 2-Chloro-5-methylmaleylacetate. 2-Chloro-5-methyl-cis-dienelactone + H2O <=> 2-Chloro-5-methylmaleylacetate (R09222, EC 3.1.1.45). Catalysed by carboxymethylenebutenolidase: dlhH.
* 2-Chloro-5-methylmaleylacetate => 5-Methylmaleylacetate. 2-Chloro-5-methylmaleylacetate + NADH + H+ <=> 5-Methylmaleylacetate + NAD+ + Hydrochloric acid (R09223, EC 1.3.1.32). Catalysed by maleylacetate reductase: LPU83_3299.
* 5-Methylmaleylacetate => 2-Methyl-3-oxoadipate. 5-Methylmaleylacetate + NADH + H+ <=> 2-Methyl-3-oxoadipate + NAD+ (R09224, EC 1.3.1.32). Catalysed by maleylacetate reductase: LPU83_3299.
